MapMan bin: Nucleotide metabolism > pyrimidines > catabolism > cytidine deaminase (CDA)
Species: Spirodela polyrhiza
Database: MapMan bin assignment (MapMan store resource 545)
Identifier: 6.2.4.2
Parent bin: Nucleotide metabolism > pyrimidines > catabolism

Genes assigned to this bin (1):
- spipo14g0010500
